Oxidative Phosphorylation in Mycetocola reblochoni REB411
Subsystem of EMBL GEMs Mycetocola reblochoni REB411, a genome-scale metabolic model of Mycetocola reblochoni REB411. It holds 15 reactions and 18 genes.
The model file names no subsystems; reactions are grouped by the subsystem or pathway that their identifiers have in BiGG, VMH, KEGG or MetaCyc, so a group may be only a fragment of its pathway.

- Ubiquinone-8 [cytosol] + D-Glucose [periplasm] + H2O [periplasm] → Ubiquinol-8 [cytosol] + D-Gluconate [periplasm] + H+ [periplasm]. Glucose dehydrogenase (ubiquinone-8 as acceptor) (periplasm), no gene assigned.
- D-Lactate + Ubiquinone-8 → Pyruvate + Ubiquinol-8 in the cytosol. D-lactate dehydrogenase, encoded by WP_013161533.1.
- H2O + Pyruvate + Ubiquinone-8 → Acetate + CO2 + Ubiquinol-8 in the cytosol. Pyruvate oxidase, encoded by WP_087138414.1.
- L-Lactate + Ubiquinone-8 → Pyruvate + Ubiquinol-8 in the cytosol. L-Lactate dehydrogenase (ubiquinone) (EC 1.1.2.3), encoded by WP_087136278.1.
- L-Lactate + Menaquinone 8 → Menaquinol 8 + Pyruvate in the cytosol. L-Lactate dehydrogenase (menaquinone) (EC 1.1.2.3), encoded by WP_087136278.1.
- H+ + Menaquinone 8 + NADH → Menaquinol 8 + NAD+ in the cytosol. NADH dehydrogenase (menaquinone-8 & 0 protons), encoded by WP_087135961.1.
- H+ + NADH + Ubiquinone-8 → NAD+ + Ubiquinol-8 in the cytosol. NADH dehydrogenase (ubiquinone-8 ), encoded by WP_087135961.1.
- 2-Demethylmenaquinone 8 + H+ + NADH → 2-Demethylmenaquinol 8 + NAD+ in the cytosol. NADH dehydrogenase (demethylmenaquinone-8 & 0 protons), encoded by WP_087135961.1.
- H+ + NADPH + Ubiquinone-8 → NADP+ + Ubiquinol-8 in the cytosol. NADPH Quinone Reductase (Ubiquinone-8), encoded by WP_087136281.1 or WP_087137058.1.
- NAD+ + NADPH → NADH + NADP+ in the cytosol. NAD transhydrogenase (EC 1.6.1.3), encoded by WP_087137259.1.
- 2 H+ [cytosol] + Nitrate [cytosol] + Ubiquinol-8 [cytosol] → H2O [cytosol] + Nitrite [cytosol] + Ubiquinone-8 [cytosol] + 2 H+ [periplasm]. Nitrate reductase (Ubiquinol-8) (periplasm), no gene assigned.
- H+ + NADPH + Ubiquinone → NADP+ + Ubiquinol in the cytosol. QRr, encoded by WP_087137767.1.
- H+ + NADPH + Oxidized thioredoxin → NADP+ + Reduced thioredoxin in the cytosol. Thioredoxin reductase (NADPH) (EC 1.8.1.9), encoded by WP_087136852.1 or WP_087136854.1 or WP_087137244.1.
- 2 H+ [cytosol] + 2 Ferricytochrome c [cytosol] + Ubiquinol [cytosol] → 2 H+ [extracellular space] + 2 Ferrocytochrome c C42H53FeN8O6S2 [cytosol] + Ubiquinone [cytosol]. CYO1a, encoded by WP_087136716.1 and WP_087136717.1 and WP_087136718.1.
- 0.5 O2 + 2 Ferrocytochrome c C42H53FeN8O6S2 → H2O + 2 Ferricytochrome c in the cytosol. CYO1b, encoded by WP_087136671.1 and WP_087136715.1 and WP_087136720.1 and WP_087136721.1.

Genes: WP_087136716.1, WP_087136717.1, WP_087136718.1, WP_087136671.1, WP_087136715.1, WP_087136720.1, WP_087136721.1, WP_013161533.1, WP_087136278.1, WP_087135961.1, WP_087136281.1, WP_087137058.1, WP_087137259.1, WP_087138414.1, WP_087137767.1, WP_087136852.1, WP_087136854.1, WP_087137244.1